A KEGG organism pathway
Organism: Paraburkholderia fungorum (Prokaryotes > Bacteria > Betaproteobacteria > Paraburkholderia)
Derived from the reference map by orthology, which does not show that the pathway is active here.

Reaction sequence 1 (genes listed for only part of it):
Step 1: Acetyl-CoA <=> Acetoacetyl-CoA. 2 Acetyl-CoA <=> CoA + Acetoacetyl-CoA (R00238, EC 2.3.1.9). Catalysed by acetyl-CoA C-acetyltransferase: OI25_1238, OI25_3392, OI25_3421, OI25_3956, OI25_5588, OI25_6406, OI25_7318, OI25_7413.
Step 2: Acetoacetyl-CoA + Acetyl-CoA => (S)-3-Hydroxy-3-methylglutaryl-CoA. Reaction R01978. No gene is listed for this step.
Step 3: (S)-3-Hydroxy-3-methylglutaryl-CoA => Acetoacetate + Acetyl-CoA. (S)-3-Hydroxy-3-methylglutaryl-CoA <=> Acetyl-CoA + Acetoacetate (R01360, EC 4.1.3.4). Catalysed by hydroxymethylglutaryl-CoA lyase: OI25_1250, OI25_6272, OI25_894.
Step 4: Acetoacetate <=> (R)-3-Hydroxybutanoate. (R)-3-Hydroxybutanoate + NAD+ <=> Acetoacetate + NADH + H+ (R01361, EC 1.1.1.30). Catalysed by 3-hydroxybutyrate dehydrogenase: OI25_379.
Step 5: From the product of step 3: Acetoacetate => Acetone. Acetoacetate <=> Acetone + CO2 (R01366, EC 4.1.1.4). Catalysed by acetoacetate decarboxylase: OI25_154.

Reaction sequence 2 (genes listed for only part of it):
Step 1: L-Glutamate => 4-Aminobutanoate. Reaction R00261. No gene is listed for this step.
Step 2: 4-Aminobutanoate <=> Succinate semialdehyde. 4-Aminobutanoate + 2-Oxoglutarate <=> Succinate semialdehyde + L-Glutamate (R01648, EC 2.6.1.19). Catalysed by 4-aminobutyrate aminotransferase: gabT (OI25_6585).
Step 3: Succinate semialdehyde => Succinate. Succinate semialdehyde + NAD+ + H2O <=> Succinate + NADH + H+ (R00713, EC 1.2.1.16). Catalysed by succinate-semialdehyde dehydrogenase / glutarate-semialdehyde dehydrogenase: OI25_3738, OI25_4779, OI25_5385, gabD (OI25_6584), OI25_7296, OI25_7340, OI25_7367. Alternatively: Succinate semialdehyde + NADP+ + H2O <=> Succinate + NADPH + H+ (R00714, EC 1.2.1.16, 1.2.1.79). Catalysed by succinate-semialdehyde dehydrogenase / glutarate-semialdehyde dehydrogenase: OI25_3738, OI25_4779, OI25_5385, gabD, OI25_7296, OI25_7340, OI25_7367.

Further reactions:
- Acetoacetate <=> Acetoacetyl-CoA. Succinyl-CoA + Acetoacetate <=> Succinate + Acetoacetyl-CoA (R00410, EC 2.8.3.5). Catalysed by 3-oxoacid CoA-transferase subunit A: OI25_2651; 3-oxoacid CoA-transferase subunit B: OI25_2652.
- Propan-2-ol <=> Acetone. Propan-2-ol + NAD+ <=> Acetone + NADH + H+ (R10703, EC 1.1.1.-). Catalysed by alcohol dehydrogenase: OI25_3505.
- Succinate <=> Fumarate. Quinone + Succinate <=> Hydroquinone + Fumarate (R02164, EC 1.3.5.1). Catalysed by succinate dehydrogenase flavoprotein subunit: sdhA (OI25_5310); succinate dehydrogenase iron-sulfur subunit: OI25_5309, OI25_7447; succinate dehydrogenase cytochrome b subunit: sdhC (OI25_5312); succinate dehydrogenase membrane anchor subunit: sdhD (OI25_5311).
- (R)-Malate <=> Pyruvate. (R)-Malate + NAD+ <=> Pyruvate + CO2 + NADH + H+ (R00215, EC 1.1.1.83). Catalysed by tartrate dehydrogenase/decarboxylase / D-malate dehydrogenase: OI25_4036, OI25_4773.
- Pyruvate => (S)-2-Acetolactate. (S)-2-Acetolactate + CO2 <=> 2 Pyruvate (R00226, EC 2.2.1.6). Catalysed by acetolactate synthase I/II/III large subunit: OI25_1560, ilvB (OI25_449), OI25_513, OI25_5515, OI25_7341; acetolactate synthase I/III small subunit: ilvN (OI25_448).
- Butanal => Butanoyl-CoA. Butanal + CoA + NAD+ <=> Butanoyl-CoA + NADH + H+ (R01172, EC 1.2.1.10, 1.2.1.87). Catalysed by acetaldehyde dehydrogenase: OI25_256; acetaldehyde/propanal dehydrogenase: OI25_4590.
- Butanoyl-CoA => Crotonoyl-CoA. Butanoyl-CoA + FAD <=> FADH2 + Crotonoyl-CoA (R01175, EC 1.3.8.1). Catalysed by butyryl-CoA dehydrogenase: OI25_1240.
- Crotonoyl-CoA => Butanoyl-CoA. Butanoyl-CoA + NAD+ <=> Crotonoyl-CoA + NADH + H+ (R01171, EC 1.3.1.44). Catalysed by enoyl-[acyl-carrier protein] reductase / trans-2-enoyl-CoA reductase (NAD+): OI25_3615.
- Crotonoyl-CoA <=> (S)-3-Hydroxybutanoyl-CoA. (S)-3-Hydroxybutanoyl-CoA <=> Crotonoyl-CoA + H2O (R03026, EC 4.2.1.150, 4.2.1.17). Catalysed by enoyl-CoA hydratase: OI25_1926; short-chain-enoyl-CoA hydratase: OI25_3839, OI25_5879.
- (S)-3-Hydroxybutanoyl-CoA <=> Acetoacetyl-CoA. (S)-3-Hydroxybutanoyl-CoA + NAD+ <=> Acetoacetyl-CoA + NADH + H+ (R01975, EC 1.1.1.35). Catalysed by 3-hydroxyacyl-CoA dehydrogenase: OI25_1049, OI25_2696, OI25_3525.
- (S)-3-Hydroxybutanoyl-CoA <=> Acetoacetyl-CoA. (S)-3-Hydroxybutanoyl-CoA + NADP+ <=> Acetoacetyl-CoA + NADPH + H+ (R01976, EC 1.1.1.157). Catalysed by 3-hydroxybutyryl-CoA dehydrogenase: OI25_3869, OI25_405, OI25_5355.
- (R)-3-Hydroxybutanoyl-CoA <=> Acetoacetyl-CoA. (R)-3-Hydroxybutanoyl-CoA + NADP+ <=> Acetoacetyl-CoA + NADPH + H+ (R01977, EC 1.1.1.36). Catalysed by acetoacetyl-CoA reductase: phbB-1 (OI25_3393).
- (R)-3-Hydroxybutanoyl-CoA <=> Poly-beta-hydroxybutyrate. n (R)-3-Hydroxybutanoyl-CoA <=> Poly-beta-hydroxybutyrate + n CoA (R04254, EC 2.3.1.304). Catalysed by poly[(R)-3-hydroxyalkanoate] polymerase subunit PhaC: phbC (OI25_3391), OI25_7487.
- Poly-beta-hydroxybutyrate <=> (R)-3-((R)-3-Hydroxybutanoyloxy)butanoate. Poly-beta-hydroxybutyrate + H2O <=> Poly[(R)-3-hydroxybutanoate]x + (R)-3-((R)-3-Hydroxybutanoyloxy)butanoate (R05118, EC 3.1.1.75). Catalysed by poly(3-hydroxybutyrate) depolymerase: phaZ (OI25_523), phaZ (OI25_5335).
- 4-Hydroxybutanoic acid <=> Succinate semialdehyde. 4-Hydroxybutanoic acid + NAD+ <=> Succinate semialdehyde + NADH + H+ (R01644, EC 1.1.1.61). Catalysed by 4-hydroxybutyrate dehydrogenase / sulfolactaldehyde 3-reductase: OI25_3878.
- Maleic acid <=> Fumarate (R01087, EC 5.2.1.1). Catalysed by maleate isomerase: OI25_318, eutA (OI25_3921), OI25_5600, OI25_6801.
- Succinyl-CoA <=> Succinate. Succinyl-CoA + Acetate <=> Acetyl-CoA + Succinate (R10343, EC 2.8.3.18). Catalysed by succinyl-CoA:acetate CoA-transferase: OI25_4317.

Name of this pathway: Butanoate metabolism - Paraburkholderia fungorum
KEGG pathway bfn00650
Class: Metabolism > Carbohydrate metabolism
